Organism: Pseudoduganella lurida. Proteins placed by automatic annotation (unreviewed entries).

Member: phosphoenolpyruvate carboxykinase (GTP) (EC 4.1.1.32). Genes: pckG (IP91_05114, A0A562QUF1)
  oxaloacetate + GTP = phosphoenolpyruvate + GDP + CO2 [RHEA:10388]
Member: pyruvate, water dikinase (EC 2.7.9.2). Genes: IP91_01597 (A0A562RFY8)
  pyruvate + ATP + H2O = phosphoenolpyruvate + AMP + phosphate + 2 H(+) [RHEA:11364]
Member: glucose-6-phosphate isomerase (EC 5.3.1.9). Genes: pgi (IP91_04210, A0A562QZ57)
  alpha-D-glucose 6-phosphate = beta-D-fructose 6-phosphate [RHEA:11816]
Member: triose-phosphate isomerase (EC 5.3.1.1). Genes: tpiA (IP91_02325, A0A562RBU7)
  D-glyceraldehyde 3-phosphate = dihydroxyacetone phosphate [RHEA:18585]

Pathway: gluconeogenesis (carbohydrate biosynthesis) in Pseudoduganella lurida.
